RNA biosynthesis > RNA polymerase II-dependent transcription > transcription co-activation > MEDIATOR complex > regulatory kinase module > component MED13
Spirodela polyrhiza, MapMan bin assignment (MapMan store resource 545)

Identifier: 15.3.4.4.4.2
Parent bin: RNA biosynthesis > RNA polymerase II-dependent transcription > transcription co-activation > MEDIATOR complex > regulatory kinase module

Genes assigned to this bin (1):
- spipo16g0008200
